One subsystem of Gut microbiome atlas model msp_0152, a genome-scale metabolic model of [Ruminococcus] faecis (metagenomic species pangenome msp_0152): 4 reactions.
The model file names no subsystems; reactions are grouped by the subsystem or pathway that their identifiers have in BiGG, VMH, KEGG or MetaCyc, so a group may be only a fragment of its pathway.

reaction | equation | compartment | EC | gene rule | PMID
D-Gluconate:NAD+ 5-oxidoreductase | NADH + H+ + 5-Dehydrogluconate → NAD + GLCN | cytosol | 1.1.1.69 | - | -
D-Gluconate:NADP+ 5-oxidoreductase | NADPH + H+ + 5-Dehydrogluconate → NADP + GLCN | cytosol | 1.1.1.69 | - | -
L-Idonate:NAD oxidoreductase | NADH + H+ + 5-Dehydrogluconate → NAD + L-Idonate | cytosol | 1.1.1.264 | - | -
L-Idonate:NADP oxidoreductase | NADPH + H+ + 5-Dehydrogluconate → NADP + L-Idonate | cytosol | 1.1.1.128, 1.1.1.264 | - | -

Subsystem: L-idonate degradation